Iron-sulfur cluster biosynthesis in Pseudoalteromonas caenipelagi

Class: Cofactor biosynthesis. Proteins placed by automatic annotation (unreviewed entries).

Member: cysteine desulfurase (EC 2.8.1.7). Genes: iscS (HG263_15700, A0A849VK32)
  (sulfur carrier)-H + L-cysteine = (sulfur carrier)-SH + L-alanine [RHEA:43892]
